UDP-alpha-D-glucuronate biosynthesis in Lentisphaera araneosa HTCC2155

Class: Nucleotide-sugar biosynthesis. Proteins placed by automatic annotation (unreviewed entries).

Sub-pathway: UDP-alpha-D-glucuronate from UDP-alpha-D-glucose
Step 1 of 1: UDP-glucose 6-dehydrogenase (EC 1.1.1.22). Genes: LNTAR_04391 (A6DQH7)
  UDP-alpha-D-glucose + 2 NAD(+) + H2O = UDP-alpha-D-glucuronate + 2 NADH + 3 H(+) [RHEA:23596]
